Pathway: Two-component system - Streptomyces vietnamensis
KEGG pathway svt02020
Organism: Streptomyces vietnamensis (Prokaryotes > Bacteria > Actinomycetota > Streptomyces)
Derived from the reference map by orthology, which does not show that the pathway is active here.
Class: Environmental Information Processing > Signal transduction

[Interactions and regulation (reference wiring, genes placed by orthology)]
Orthophosphate is linked to SVTN_20700 [senX3] (relation type not given).
SVTN_20700 [senX3] activates SVTN_20705 [regX3] by phosphorylation.
SVTN_20705 [regX3] induces expression of SVTN_20145 [ALP], SVTN_17565 [pstS]/SVTN_20385 [pstS] and SVTN_20700 [senX3].
D-Glucose 6-phosphate is linked to SVTN_38860 [uhpC] (relation type not given).
Potassium cation activates SVTN_28365 [kdpD].
SVTN_28365 [kdpD] activates SVTN_28370 [kdpE] by phosphorylation.
SVTN_28370 [kdpE] induces expression of SVTN_13440 [kdpA], SVTN_13435 [kdpB] and SVTN_13430 [kdpC].
SVTN_11260 [desK] activates SVTN_11265 [desR] group (SVTN_11265 [desR], SVTN_18885 [desR], SVTN_19945 [desR], SVTN_26390 [desR]) by phosphorylation.
SVTN_20450 [mprB] activates SVTN_20455 [mprA] by phosphorylation.
SVTN_20455 [mprA] induces expression of SVTN_10530 [pepD] group (SVTN_10530 [pepD], SVTN_19455 [pepD], SVTN_20460 [pepD], SVTN_24915 [pepD]).
CO is linked to SVTN_00120 [devS]/SVTN_19245 [devS] (relation type not given).
SVTN_00120 [devS]/SVTN_19245 [devS] activates SVTN_00125 [devR]/SVTN_18460 [devR] by phosphorylation.
Nitric oxide is linked to SVTN_00120 [devS]/SVTN_19245 [devS] (relation type not given).
SVTN_14680 [mtrB]/SVTN_23765 [mtrB] activates SVTN_14685 [mtrA] by phosphorylation.
SVTN_14685 [mtrA] induces expression of dnaA.
SVTN_27150 [glnD] activates SVTN_27145 [glnB]/SVTN_37625 [glnB].
SVTN_32450 [vanSAc] activates SVTN_32445 [vanRAc] by phosphorylation.
SVTN_32445 [vanRAc] induces expression of SVTN_03045 [vanX]/SVTN_06350 [vanX] and SVTN_10990 [vanJ].

[Genes]
SVTN_20145: alkaline phosphatase [K01077; EC 3.1.3.1]
SVTN_05725: alkaline phosphatase [K01113; EC 3.1.3.1]
SVTN_10030: alkaline phosphatase [K01113; EC 3.1.3.1]
SVTN_11135: alkaline phosphatase [K01113; EC 3.1.3.1]
SVTN_20700: histidine kinase [K07768; EC 2.7.13.3]
SVTN_20705: XRE family transcriptional regulator [K07776]
SVTN_17565: phosphate ABC transporter substrate-binding protein [K02040]
SVTN_20385: phosphate-binding protein [K02040]
SVTN_27245: RNA polymerase sigma70 [K02405]
SVTN_28365: histidine kinase [K07646; EC 2.7.13.3]
SVTN_28370: Fis family transcriptional regulator [K07667]
SVTN_13440: potassium-transporting ATPase subunit A [K01546]
SVTN_13435: potassium transporter KtrB [K01547; EC 7.2.2.6]
SVTN_13430: potassium-transporting ATPase subunit C [K01548]
SVTN_08220: tripartite tricarboxylate transporter TctA [K07793]
SVTN_08225: membrane protein [K07794]
SVTN_08230: C4-dicarboxylate ABC transporter substrate-binding protein [K07795]
SVTN_09265: cytochrome B561 [K02259; EC 1.17.99.9]
SVTN_20450: histidine kinase [K07653; EC 2.7.13.3]
SVTN_20455: transcriptional regulator [K07669]
SVTN_10530: signal protein PDZ [K08372; EC 3.4.21.-]
SVTN_19455: protease [K08372; EC 3.4.21.-]
SVTN_20460: serine protease [K08372; EC 3.4.21.-]
SVTN_24915: protease [K08372; EC 3.4.21.-]
SVTN_14680: histidine kinase [K07654; EC 2.7.13.3]
SVTN_23765: histidine kinase [K07654; EC 2.7.13.3]
SVTN_14685: transcriptional regulator [K07670]
dnaA (SVTN_18955): chromosomal replication initiation protein [K02313]
SVTN_32450: histidine kinase [K18351; EC 2.7.13.3]
SVTN_32445: transcriptional regulator [K18352]
SVTN_03045: dipeptidase [K08641; EC 3.4.13.22]
SVTN_06350: D-alanyl-D-alanine dipeptidase [K08641; EC 3.4.13.22]
SVTN_10990: membrane protein [K18353]
SVTN_30760: citrate (pro-3S)-lyase [K01644; EC 4.1.3.34]
SVTN_14500: malate dehydrogenase [K00027; EC 1.1.1.38]
SVTN_25560: malate dehydrogenase [K00027; EC 1.1.1.38]
SVTN_36100: GDP-mannose dehydrogenase [K00066; EC 1.1.1.132]
SVTN_38860: MFS transporter [K07783]
SVTN_11260: histidine kinase [K07778; EC 2.7.13.3]
SVTN_11265: MerR family transcriptional regulator [K07693]
SVTN_18885: MerR family transcriptional regulator [K07693]
SVTN_19945: LuxR family transcriptional regulator [K07693]
SVTN_26390: transcriptional regulator [K07693]
SVTN_00120: histidine kinase [K07682; EC 2.7.13.3]
SVTN_19245: histidine kinase [K07682; EC 2.7.13.3]
SVTN_00125: LuxR family transcriptional regulator [K07695]
SVTN_18460: LuxR family transcriptional regulator [K07695]
SVTN_24360: membrane protein [K02651]
SVTN_24305: pilus assembly protein CpaB [K02279]
SVTN_24310: septum formation initiator [K02282]
SVTN_17275: pilus assembly protein CpaF [K02283; EC 7.4.2.8]
SVTN_24325: secretion protein [K02283; EC 7.4.2.8]
SVTN_39760: ATP/GTP-binding protein [K02283; EC 7.4.2.8]
SVTN_17270: membrane protein [K12510]
SVTN_24330: membrane protein [K12510]
SVTN_39755: membrane protein [K12510]
SVTN_17265: type II secretion protein F [K12511]
SVTN_24335: membrane protein [K12511]
SVTN_39750: membrane protein [K12511]
SVTN_27150: protein-PII uridylyltransferase [K00990; EC 2.7.7.59]
SVTN_27145: nitrogen regulatory protein P-II 1 [K04751]
SVTN_37625: nitrogen regulatory protein P-II 1 [K04751]
SVTN_07480: glutamine synthetase [K01915; EC 6.3.1.2]
SVTN_10700: glutamine synthetase [K01915; EC 6.3.1.2]
SVTN_10760: glutamine synthetase [K01915; EC 6.3.1.2]
SVTN_10955: glutamine synthetase [K01915; EC 6.3.1.2]
SVTN_37415: glutamine synthetase [K01915; EC 6.3.1.2]
SVTN_02915: acetyl-CoA acetyltransferase [K00626; EC 2.3.1.9]
SVTN_15050: acetyl-CoA acetyltransferase [K00626; EC 2.3.1.9]
SVTN_26040: acetyl-CoA acetyltransferase [K00626; EC 2.3.1.9]
SVTN_31425: acetyl-CoA acetyltransferase [K00626; EC 2.3.1.9]
SVTN_34410: acetyl-CoA acetyltransferase [K00626; EC 2.3.1.9]
SVTN_26180: C4-dicarboxylate transporter [K11103]
SVTN_00650: hydrogenase expression protein HypE [K06282; EC 1.12.99.6]
SVTN_00645: hydrogenase [K06281; EC 1.12.99.6]
SVTN_17350: Crp/Fnr family transcriptional regulator [K10914]
SVTN_28945: Crp/Fnr family transcriptional regulator [K10914]
SVTN_02425: glutaminase [K01425; EC 3.5.1.2]
SVTN_19230: cytochrome BD ubiquinol oxidase subunit I [K00425; EC 7.1.1.7]
SVTN_19235: cytochrome C oxidase assembly protein [K00426; EC 7.1.1.7]
SVTN_25850: protein tyrosine phosphatase [K25307; EC 3.1.3.48]
SVTN_01005: cellulase [K01179; EC 3.2.1.4]
SVTN_32840: cellulose-binding protein [K01179; EC 3.2.1.4]
SVTN_36750: endoglucanase [K01179; EC 3.2.1.4]
SVTN_36755: glycoside hydrolase [K01179; EC 3.2.1.4]
SVTN_36760: endoglucanase [K01179; EC 3.2.1.4]
SVTN_32835: cellulose 1,4-beta-cellobiosidase [K19668; EC 3.2.1.91]
